Organism: Rattus norvegicus (translated from human by orthology)

Regulation collected from pathway and interaction resources:
1. Foxp3 regulates transcription of [this gene product] [HTRIdb; PMID 20554955]

Target: Or2t47
Identifier: M0R499